# RNA biosynthesis > transcriptional regulation > NIN-like  transcription factor superfamily > transcription factor (RKD)

Organism: Oryza sativa Kitaake
Source: MapMan bin assignment (PLAZA 5.0)

Genes assigned to this bin (5):
- OsKitaake01g205900
- OsKitaake06g088700
- OsKitaake04g226700
- OsKitaake12g076700
- OsKitaake02g331400

Identifier: 15.5.6.1
Parent bin: RNA biosynthesis > transcriptional regulation > NIN-like  transcription factor superfamily
